Riboflavin/FAD biosynthesis in Aquicella siphonis SGT-108

Genome GCF_902459485.1 (Gammaproteobacteria); 7 of 12 orthologous groups present.

- ribA, GTP cyclohydrolase II (COG0807; EC 3.5.4.25): AQULUS_RS11625 (WP_148340437.1, 406 aa)
  GTP + 4 H2O = 2,5-diamino-6-hydroxy-4-(5-phosphoribosylamino)-pyrimidine + formate + 2 phosphate + 3 H(+)
- RibD1, Diaminohydroxyphosphoribosylaminopyrimidine deaminase (COG0117; EC 3.5.4.26): AQULUS_RS11635 (WP_148340439.1, 359 aa)
  2,5-diamino-6-hydroxy-4-(5-phosphoribosylamino)-pyrimidine + H2O + H(+) = 5-amino-6-(5-phospho-D-ribosylamino)uracil + NH4(+)
- RibD2, 5-amino-6-(5-phosphoribosylamino)uracil reductase (COG1985; EC 1.1.1.193): AQULUS_RS11635 (WP_148340439.1, 359 aa)
  5-amino-6-(5-phospho-D-ribitylamino)uracil + NADP(+) = 5-amino-6-(5-phospho-D-ribosylamino)uracil + NADPH + H(+)
- RibB, 3,4-dihydroxy-2-butanone 4-phosphate synthase (COG0108; EC 4.1.99.12): AQULUS_RS11625 (WP_148340437.1, 406 aa)
  D-ribulose 5-phosphate = (2S)-2-hydroxy-3-oxobutyl phosphate + formate + H(+)
- RibE, 6,7-dimethyl-8-ribityllumazine synthase (COG0054; EC 2.5.1.78): AQULUS_RS11620 (WP_148340436.1, 155 aa)
  (2S)-2-hydroxy-3-oxobutyl phosphate + 5-amino-6-(D-ribitylamino)uracil = 6,7-dimethyl-8-(1-D-ribityl)lumazine + phosphate + 2 H2O + H(+)
- RibC, Riboflavin synthase (COG0307; EC 2.5.1.9): AQULUS_RS11630 (WP_148340438.1, 203 aa)
  2 6,7-dimethyl-8-(1-D-ribityl)lumazine + H(+) = 5-amino-6-(D-ribitylamino)uracil + riboflavin
- RibF1, FAD synthase (COG0196; EC 2.7.7.2): AQULUS_RS07630 (WP_148339478.1, 315 aa)
  FMN + ATP + H(+) = FAD + diphosphate
Not found in this genome: gch3 (COG2429), ArfB (COG1402), RibCA (COG1731), RifK (COG1339), RibL (COG0615)
